Organism: Acinetobacter shaoyimingii. Proteins placed by automatic annotation (unreviewed entries).

Sub-pathway: L-homoserine from L-aspartate
Step 1 of 3: aspartate kinase (EC 2.7.2.4). Genes: G8E00_10375 (A0A6G8RWR1)
  L-aspartate + ATP = 4-phospho-L-aspartate + ADP [RHEA:23776]
Step 2 of 3: aspartate-semialdehyde dehydrogenase (EC 1.2.1.11). Genes: asd (G8E00_02475, A0A6G8RT72)
  L-aspartate 4-semialdehyde + phosphate + NADP(+) = 4-phospho-L-aspartate + NADPH + H(+) [RHEA:24284]
Step 3 of 3: homoserine dehydrogenase (EC 1.1.1.3). Genes: G8E00_14900 (A0A6G8RZA5)
  L-homoserine + NAD(+) = L-aspartate 4-semialdehyde + NADH + H(+) [RHEA:15757]

Sub-pathway: O-succinyl-L-homoserine from L-homoserine
Step 1 of 1: homoserine O-succinyltransferase (EC 2.3.1.46). Genes: metXS (G8E00_02810, A0A6G8RSV9)
  L-homoserine + succinyl-CoA = O-succinyl-L-homoserine + CoA [RHEA:22008]

Sub-pathway: L-homocysteine from O-succinyl-L-homoserine
Step 1 of 1. Genes: metZ (G8E00_07295, A0A6G8RV05)
  O-succinyl-L-homoserine + hydrogen sulfide = L-homocysteine + succinate [RHEA:27826]

Sub-pathway: L-methionine from L-homocysteine (MetH route)
Step 1 of 1: methionine synthase (EC 2.1.1.13). Genes: metH (G8E00_04440, A0A6G8RTJ8)
  (6S)-5-methyl-5,6,7,8-tetrahydrofolate + L-homocysteine = (6S)-5,6,7,8-tetrahydrofolate + L-methionine [RHEA:11172]

Pathway: L-methionine biosynthesis via de novo pathway (amino-acid biosynthesis) in Acinetobacter shaoyimingii.
